Organism: Sapientia aquatica. Proteins placed by automatic annotation (unreviewed entries).

Sub-pathway: adenosylcobalamin from cob(II)yrinate a,c-diamide
Step 2 of 7: corrinoid adenosyltransferase (EC 2.5.1.17). Genes: cobO (E2I14_11480, A0A4R5W0K9)
  2 cob(II)alamin + reduced [electron-transfer flavoprotein] + 2 ATP = 2 adenosylcob(III)alamin + 2 triphosphate + oxidized [electron-transfer flavoprotein] + 3 H(+) [RHEA:28671]
  2 cob(II)yrinate a,c diamide + reduced [electron-transfer flavoprotein] + 2 ATP = 2 adenosylcob(III)yrinate a,c-diamide + 2 triphosphate + oxidized [electron-transfer flavoprotein] + 3 H(+) [RHEA:11528]
Step 5 of 7: adenosylcobinamide-phosphate guanylyltransferase (EC 2.7.7.62); adenosylcobinamide kinase (EC 2.7.1.156). Genes: cobU (E2I14_11485, A0A4R5W1Q6)
  adenosylcob(III)inamide phosphate + GTP + H(+) = adenosylcob(III)inamide-GDP + diphosphate [RHEA:22712]
  adenosylcob(III)inamide + ATP = adenosylcob(III)inamide phosphate + ADP + H(+) [RHEA:15769]
  adenosylcob(III)inamide + GTP = adenosylcob(III)inamide phosphate + GDP + H(+) [RHEA:15765]
Step 7 of 7: adenosylcobinamide-GDP ribazoletransferase (EC 2.7.8.26). Genes: cobS (E2I14_11470, A0A4R5W0Z6)
  alpha-ribazole 5'-phosphate + adenosylcob(III)inamide-GDP = adenosylcob(III)alamin 5'-phosphate + GMP + H(+) [RHEA:23560]
  alpha-ribazole + adenosylcob(III)inamide-GDP = adenosylcob(III)alamin + GMP + H(+) [RHEA:16049]

Not placed at a step:
Other members. Genes: cobD (E2I14_15395, A0A4R5VWE9), cobQ (E2I14_11495, A0A4R5W2Y9)

Pathway: adenosylcobalamin biosynthesis (cofactor biosynthesis) in Sapientia aquatica.
